Aqcoe5G027300 targets
Aquilegia coerulea, PlantRegMap

Method: promoter scan with the factor's binding motif, no further support

Genes with the motif in their promoter (2037):
Aqcoe1G212500, Aqcoe7G125500, Aqcoe4G003400, Aqcoe6G272900, Aqcoe2G177500, Aqcoe5G225300, Aqcoe7G216700, Aqcoe3G270800, Aqcoe6G198800, Aqcoe1G230800, Aqcoe3G405100, Aqcoe6G302200, Aqcoe2G123000, Aqcoe1G046800, Aqcoe4G167400, Aqcoe6G057800, Aqcoe7G008900, Aqcoe2G050400, Aqcoe3G100500, Aqcoe4G099500, Aqcoe5G435900, Aqcoe1G173300, Aqcoe3G067600, Aqcoe3G263400, Aqcoe1G135400,
Aqcoe6G134500, Aqcoe2G118700, Aqcoe7G206400, Aqcoe5G252000, Aqcoe5G133000, Aqcoe2G411000, Aqcoe7G148700, Aqcoe3G074100, Aqcoe6G318700, Aqcoe5G114300, Aqcoe7G062800, Aqcoe3G002300, Aqcoe3G088200, Aqcoe1G305400, Aqcoe2G422200, Aqcoe6G296600, Aqcoe2G282000, Aqcoe2G249100, Aqcoe1G289200, Aqcoe1G318200, Aqcoe6G165500, Aqcoe1G407900, Aqcoe1G503600, Aqcoe7G425700, Aqcoe3G107500,
Aqcoe3G025800, Aqcoe3G241900, Aqcoe3G351100, Aqcoe4G283000, Aqcoe2G345100, Aqcoe1G029000, Aqcoe1G254300, Aqcoe4G205600, Aqcoe2G225600, Aqcoe3G288600, Aqcoe2G401100, Aqcoe5G391000, Aqcoe2G111900, Aqcoe2G314300, Aqcoe1G033900, Aqcoe3G399800, Aqcoe4G030000, Aqcoe5G077000, Aqcoe6G140700, Aqcoe5G368600, Aqcoe1G308300, Aqcoe1G449400, Aqcoe7G130900, Aqcoe3G135400, Aqcoe1G447900,
Aqcoe7G195200, Aqcoe6G092400, Aqcoe3G202900, Aqcoe5G324600, Aqcoe7G251500, Aqcoe1G233300, Aqcoe5G410600, Aqcoe1G451000, Aqcoe2G387900, Aqcoe6G192400, Aqcoe5G023500, Aqcoe2G047800, Aqcoe4G142100, Aqcoe7G443400, Aqcoe2G068900, Aqcoe4G067500, Aqcoe5G425300, Aqcoe3G052400, Aqcoe5G431900, Aqcoe3G238200, Aqcoe1G238400, Aqcoe5G397300, Aqcoe1G350400, Aqcoe6G057000, Aqcoe2G208500,
Aqcoe6G086600, Aqcoe7G311800, Aqcoe1G419100, Aqcoe4G056600, Aqcoe7G406500, Aqcoe5G266000, Aqcoe4G053700, Aqcoe7G167600, Aqcoe7G220700, Aqcoe5G019900, Aqcoe7G263700, Aqcoe4G210700, Aqcoe1G154700, Aqcoe7G123900, Aqcoe7G197500, Aqcoe7G165300, Aqcoe2G250700, Aqcoe5G279800, Aqcoe5G353600, Aqcoe6G135300, Aqcoe3G064400, Aqcoe3G026600, Aqcoe7G377800, Aqcoe6G140800, Aqcoe1G345000,
Aqcoe4G020500, Aqcoe2G415600, Aqcoe4G162500, Aqcoe3G231300, Aqcoe2G083000, Aqcoe1G460800, Aqcoe1G015700, Aqcoe4G164400, Aqcoe3G243800, Aqcoe4G049600, Aqcoe5G307900, Aqcoe4G010200, Aqcoe3G104800, Aqcoe7G404200, Aqcoe2G366100, Aqcoe3G043200, Aqcoe5G433900, Aqcoe4G081400, Aqcoe5G067400, Aqcoe1G211600, Aqcoe7G319500, Aqcoe3G207200, Aqcoe3G306700, Aqcoe4G025400, Aqcoe7G413200,
Aqcoe3G208800, Aqcoe1G317300, Aqcoe5G464500, Aqcoe2G022300, Aqcoe1G246000, Aqcoe2G437000, Aqcoe4G151400, Aqcoe1G231500, Aqcoe7G048500, Aqcoe7G264300, Aqcoe5G436000, Aqcoe4G297300, Aqcoe5G064100, Aqcoe6G003300, Aqcoe5G159800, Aqcoe3G197100, Aqcoe5G432900, Aqcoe1G140100, Aqcoe4G242200, Aqcoe5G336200, Aqcoe3G344600, Aqcoe5G089000, Aqcoe4G072200, Aqcoe4G202700, Aqcoe7G336300,
Aqcoe0112s0002, Aqcoe5G398700, Aqcoe7G053500, Aqcoe5G100700, Aqcoe5G206700, Aqcoe6G255100, Aqcoe5G207000, Aqcoe5G470900, Aqcoe2G126700, Aqcoe3G361200, Aqcoe2G065100, Aqcoe3G224600, Aqcoe2G231100, Aqcoe2G164300, Aqcoe4G054800, Aqcoe1G385200, Aqcoe7G429500, Aqcoe1G438800, Aqcoe4G099400, Aqcoe1257s0001, Aqcoe5G327200, Aqcoe3G047100, Aqcoe2G331400, Aqcoe4G236800, Aqcoe6G008400,
Aqcoe3G233500, Aqcoe5G365200, Aqcoe2G008900, Aqcoe4G222200, Aqcoe7G322900, Aqcoe2G227600, Aqcoe7G004300, Aqcoe4G090100, Aqcoe1G145500, Aqcoe7G196300, Aqcoe2G221600, Aqcoe5G392000, Aqcoe2G086500, Aqcoe3G260600, Aqcoe5G394600, Aqcoe6G323900, Aqcoe1G220300, Aqcoe5G092200, Aqcoe4G078700, Aqcoe1G214800, Aqcoe1G474000, Aqcoe6G270300, Aqcoe1G132000, Aqcoe3G352400, Aqcoe7G300100,
Aqcoe4G257600, Aqcoe2G128000, Aqcoe5G427200, Aqcoe3G096600, Aqcoe1G205400, Aqcoe4G309100, Aqcoe2G355600, Aqcoe1G272100, Aqcoe4G303300, Aqcoe7G115800, Aqcoe2G112400, Aqcoe1G411300, Aqcoe2G008500, Aqcoe4G009000, Aqcoe5G049700, Aqcoe6G135600, Aqcoe3G226700, Aqcoe6G310600, Aqcoe6G244900, Aqcoe1G386000, Aqcoe6G254100, Aqcoe2G180300, Aqcoe7G021900, Aqcoe6G191100, Aqcoe5G111000,
Aqcoe2G144000, Aqcoe3G254000, Aqcoe5G068300, Aqcoe1G473600, Aqcoe3G170600, Aqcoe4G237500, Aqcoe3G108500, Aqcoe7G248200, Aqcoe6G211600, Aqcoe3G219100, Aqcoe3G182400, Aqcoe5G334200, Aqcoe1G393700, Aqcoe3G094200, Aqcoe5G315600, Aqcoe2G289900, Aqcoe6G322800, Aqcoe7G418500, Aqcoe7G355200, Aqcoe7G173400, Aqcoe4G271200, Aqcoe3G410000, Aqcoe2G354300, Aqcoe1G126700, Aqcoe6G073300,
Aqcoe0015s0006, Aqcoe7G419000, Aqcoe7G010300, Aqcoe5G017500, Aqcoe6G241800, Aqcoe7G432300, Aqcoe7G216300, Aqcoe7G089700, Aqcoe6G325800, Aqcoe3G012100, Aqcoe4G049400, Aqcoe7G061000, Aqcoe5G312000, Aqcoe7G392200, Aqcoe4G131800, Aqcoe1G028600, Aqcoe6G304400, Aqcoe1G000400, Aqcoe6G145200, Aqcoe7G170300, Aqcoe5G324700, Aqcoe1G442000, Aqcoe1G493000, Aqcoe1G055500, Aqcoe7G000300,
Aqcoe7G400900, Aqcoe3G063400, Aqcoe7G008300, Aqcoe4G110100, Aqcoe7G412100, Aqcoe5G452500, Aqcoe3G384800, Aqcoe5G395700, Aqcoe1G163500, Aqcoe1G081900, Aqcoe6G250100, Aqcoe2G145700, Aqcoe5G005300, Aqcoe2G247800, Aqcoe6G221500, Aqcoe3G025900, Aqcoe7G324200, Aqcoe3G292800, Aqcoe5G315500, Aqcoe3G433000, Aqcoe1G403100, Aqcoe5G430600, Aqcoe4G098800, Aqcoe5G115600, Aqcoe6G108500,
Aqcoe2G087700, Aqcoe1G342100, Aqcoe2G304900, Aqcoe1G154500, Aqcoe7G258900, Aqcoe3G242800, Aqcoe5G470500, Aqcoe1G442900, Aqcoe5G233000, Aqcoe7G346700, Aqcoe7G281600, Aqcoe3G194500, Aqcoe4G003100, Aqcoe4G025800, Aqcoe2G012600, Aqcoe4G253800, Aqcoe1G177800, Aqcoe1G054400, Aqcoe3G422000, Aqcoe3G001600, Aqcoe1G229800, Aqcoe5G118000, Aqcoe1G005200, Aqcoe2G018900, Aqcoe5G375500,
Aqcoe6G116400, Aqcoe4G298900, Aqcoe3G158700, Aqcoe3G004600, Aqcoe1G222200, Aqcoe6G043800, Aqcoe6G190100, Aqcoe5G128500, Aqcoe6G290200, Aqcoe0017s0012, Aqcoe5G462600, Aqcoe1G147400, Aqcoe6G302300, Aqcoe6G122300, Aqcoe3G099100, Aqcoe1054s0001, Aqcoe2G037300, Aqcoe1G323200, Aqcoe3G063500, Aqcoe5G073900, Aqcoe5G235600, Aqcoe3G218200, Aqcoe6G269900, Aqcoe1G346900, Aqcoe3G257100,
Aqcoe7G306600, Aqcoe7G392500, Aqcoe5G083300, Aqcoe4G162400, Aqcoe1G449700, Aqcoe5G340300, Aqcoe6G207900, Aqcoe3G438500, Aqcoe4G311700, Aqcoe4G185400, Aqcoe5G015700, Aqcoe2G010200, Aqcoe1G350200, Aqcoe6G123100, Aqcoe2G391700, Aqcoe3G202700, Aqcoe2G146800, Aqcoe5G178800, Aqcoe5G475700, Aqcoe5G244400, Aqcoe1G425100, Aqcoe7G016000, Aqcoe7G254600, Aqcoe3G186500, Aqcoe5G382400,
Aqcoe3G091400, Aqcoe7G138400, Aqcoe4G022500, Aqcoe6G313800, Aqcoe4G185500, Aqcoe2G146900, Aqcoe5G125400, Aqcoe3G245400, Aqcoe5G208000, Aqcoe7G436900, Aqcoe3G402200, Aqcoe5G006600, Aqcoe3G324500, Aqcoe5G100500, Aqcoe6G279100, Aqcoe1G203300, Aqcoe4G098700, Aqcoe3G055000, Aqcoe7G261500, Aqcoe3G019300, Aqcoe4G127000, Aqcoe6G018700, Aqcoe6G136900, Aqcoe3G409300, Aqcoe6G303600,
Aqcoe2G145000, Aqcoe7G336500, Aqcoe7G012300, Aqcoe4G267800, Aqcoe5G292800, Aqcoe7G103400, Aqcoe1G032000, Aqcoe5G113200, Aqcoe2G052100, Aqcoe1G283300, Aqcoe4G263600, Aqcoe6G205900, Aqcoe2G053900, Aqcoe3G365400, Aqcoe2G374800, Aqcoe6G270400, Aqcoe5G405600, Aqcoe7G247100, Aqcoe5G209400, Aqcoe3G201300, Aqcoe1G196200, Aqcoe2G315100, Aqcoe6G325700, Aqcoe3G195800, Aqcoe4G116800,
Aqcoe2G355400, Aqcoe3G132900, Aqcoe7G108900, Aqcoe6G230400, Aqcoe1G054500, Aqcoe1G126200, Aqcoe4G221000, Aqcoe1G370600, Aqcoe7G043500, Aqcoe1G486900, Aqcoe7G434600, Aqcoe5G470200, Aqcoe5G395400, Aqcoe1G471800, Aqcoe3G411800, Aqcoe2G336500, Aqcoe7G120700, Aqcoe5G461100, Aqcoe1G492200, Aqcoe2G227900, Aqcoe3G202000, Aqcoe2G125800, Aqcoe3G434100, Aqcoe6G238100, Aqcoe1G306200,
Aqcoe1G330300, Aqcoe1G467100, Aqcoe3G219800, Aqcoe7G110600, Aqcoe1G031700, Aqcoe7G051800, Aqcoe1G248600, Aqcoe7G138500, Aqcoe3G344900, Aqcoe2G197200, Aqcoe7G089800, Aqcoe4G150400, Aqcoe1G357800, Aqcoe2G057400, Aqcoe7G046600, Aqcoe5G075200, Aqcoe4G236200, Aqcoe6G086500, Aqcoe5G209500, Aqcoe3G037600, Aqcoe7G020900, Aqcoe6G063900, Aqcoe1G281900, Aqcoe4G128700, Aqcoe5G213400,
Aqcoe3G128700, Aqcoe1G487400, Aqcoe6G171600, Aqcoe1G240400, Aqcoe1G104600, Aqcoe1G158000, Aqcoe3G188900, Aqcoe1G101500, Aqcoe1G239400, Aqcoe2G317300, Aqcoe5G271100, Aqcoe1G283200, Aqcoe2G247900, Aqcoe2G120900, Aqcoe1G119100, Aqcoe7G366900, Aqcoe5G419600, Aqcoe6G044900, Aqcoe5G232300, Aqcoe2G184700, Aqcoe3G232000, Aqcoe4G292500, Aqcoe3G195300, Aqcoe3G425800, Aqcoe2G434200,
Aqcoe1G079600, Aqcoe3G337700, Aqcoe1G074200, Aqcoe1G203600, Aqcoe4G218200, Aqcoe1G021600, Aqcoe7G312300, Aqcoe2G090000, Aqcoe7G308900, Aqcoe5G261100, Aqcoe4G096200, Aqcoe1G198300, Aqcoe5G356700, Aqcoe1G021700, Aqcoe0603s0003, Aqcoe3G360000, Aqcoe2G310200, Aqcoe7G016800, Aqcoe3G441300, Aqcoe5G472800, Aqcoe3G150700, Aqcoe3G381300, Aqcoe2G293800, Aqcoe6G235200, Aqcoe2G137000,
Aqcoe7G289700, Aqcoe1G483500, Aqcoe2G041300, Aqcoe5G096300, Aqcoe7G085900, Aqcoe2G140600, Aqcoe2G159600, Aqcoe7G439500, Aqcoe7G419700, Aqcoe5G119300, Aqcoe5G188900, Aqcoe2G225300, Aqcoe3G161700, Aqcoe6G318500, Aqcoe7G299500, Aqcoe2G098900, Aqcoe6G150500, Aqcoe5G118400, Aqcoe2G190500, Aqcoe1G319000, Aqcoe4G217000, Aqcoe1G493100, Aqcoe6G133300, Aqcoe5G335900, Aqcoe6G247100,
Aqcoe2G297400, Aqcoe3G093000, Aqcoe1G309100, Aqcoe1G352100, Aqcoe5G122100, Aqcoe4G025300, Aqcoe5G239900, Aqcoe3G221400, Aqcoe3G326800, Aqcoe1G292700, Aqcoe3G208600, Aqcoe1G048100, Aqcoe4G303000, Aqcoe7G222300, Aqcoe1G301600, Aqcoe6G273300, Aqcoe7G266300, Aqcoe7G073000, Aqcoe6G246000, Aqcoe4G040700, Aqcoe2G060800, Aqcoe5G071200, Aqcoe3G442900, Aqcoe4G232900, Aqcoe1G224300,
Aqcoe5G478400, Aqcoe1G357500, Aqcoe1G463500, Aqcoe1G467200, Aqcoe2G354200, Aqcoe1G001400, Aqcoe7G023200, Aqcoe5G424000, Aqcoe1G273600, Aqcoe2G287400, Aqcoe4G082400, Aqcoe7G180400, Aqcoe5G471300, Aqcoe7G443000, Aqcoe3G211600, Aqcoe1G303800, Aqcoe7G355100, Aqcoe6G036200, Aqcoe3G173600, Aqcoe5G390300, Aqcoe7G145000, Aqcoe7G136200, Aqcoe6G244300, Aqcoe6G079800, Aqcoe5G318300,
Aqcoe2G220200, Aqcoe1G448600, Aqcoe5G437200, Aqcoe6G042100, Aqcoe2G153800, Aqcoe1G107700, Aqcoe3G318800, Aqcoe1G113900, Aqcoe3G277800, Aqcoe3G425900, Aqcoe7G319300, Aqcoe6G283800, Aqcoe7G404000, Aqcoe3G148100, Aqcoe6G020100, Aqcoe3G438700, Aqcoe2G003900, Aqcoe1G261800, Aqcoe7G234200, Aqcoe1G254500, Aqcoe2G339800, Aqcoe2G141100, Aqcoe4G007100, Aqcoe3G044800, Aqcoe1G314900,
Aqcoe2G004600, Aqcoe1G449300, Aqcoe2G041800, Aqcoe3G239000, Aqcoe4G143900, Aqcoe2G212600, Aqcoe3G133000, Aqcoe4G001900, Aqcoe6G324800, Aqcoe1G168000, Aqcoe1G032400, Aqcoe4G263500, Aqcoe3G363300, Aqcoe1G189100, Aqcoe5G297100, Aqcoe2G020300, Aqcoe7G087900, Aqcoe6G196200, Aqcoe3G309000, Aqcoe4G224100, Aqcoe4G151900, Aqcoe7G277200, Aqcoe6G102400, Aqcoe7G177300, Aqcoe6G108100,
Aqcoe1G180300, Aqcoe4G009500, Aqcoe1G060900, Aqcoe5G396700, Aqcoe3G044700, Aqcoe1G396700, Aqcoe6G018800, Aqcoe7G385900, Aqcoe1G295200, Aqcoe5G100200, Aqcoe2G242100, Aqcoe5G343300, Aqcoe1G236900, Aqcoe6G306300, Aqcoe4G051000, Aqcoe1G302000, Aqcoe1G212600, Aqcoe2G306700, Aqcoe5G226000, Aqcoe1G245200, Aqcoe6G124500, Aqcoe2G035400, Aqcoe7G061100, Aqcoe6G284200, Aqcoe3G118000,
Aqcoe3G215600, Aqcoe7G175700, Aqcoe4G053000, Aqcoe5G000600, Aqcoe2G144500, Aqcoe5G226300, Aqcoe7G442700, Aqcoe6G322000, Aqcoe3G104600, Aqcoe1G211700, Aqcoe2G335400, Aqcoe2G113500, Aqcoe7G388800, Aqcoe5G468200, Aqcoe2G437600, Aqcoe6G185000, Aqcoe3G355500, Aqcoe7G203500, Aqcoe1G166700, Aqcoe1G300400, Aqcoe1G146200, Aqcoe4G107200, Aqcoe6G080900, Aqcoe5G083200, Aqcoe2G331500,
Aqcoe2G000700, Aqcoe1G082100, Aqcoe2G167500, Aqcoe7G406600, Aqcoe4G131900, Aqcoe7G026100, Aqcoe6G171300, Aqcoe3G322100, Aqcoe3G255400, Aqcoe2G181200, Aqcoe2G098200, Aqcoe1G039800, Aqcoe2G264900, Aqcoe2G063300, Aqcoe6G296200, Aqcoe6G208000, Aqcoe1G070800, Aqcoe4G286100, Aqcoe2G090400, Aqcoe7G370400, Aqcoe6G117900, Aqcoe1G281100, Aqcoe7G140600, Aqcoe1G265500, Aqcoe4G064500,
Aqcoe5G050900, Aqcoe2G317200, Aqcoe6G018000, Aqcoe2G163500, Aqcoe4G241300, Aqcoe0015s0001, Aqcoe4G058800, Aqcoe1G450300, Aqcoe4G091500, Aqcoe3G380400, Aqcoe7G337000, Aqcoe2G370000, Aqcoe3G255600, Aqcoe5G356300, Aqcoe1G110700, Aqcoe3G293000, Aqcoe7G081100, Aqcoe4G249500, Aqcoe6G047600, Aqcoe1G219900, Aqcoe1G426100, Aqcoe7G038000, Aqcoe7G044800, Aqcoe6G167400, Aqcoe3G394400,
Aqcoe2G002300, Aqcoe5G189500, Aqcoe5G009300, Aqcoe5G410700, Aqcoe4G072900, Aqcoe7G418900, Aqcoe3G064700, Aqcoe2G317700, Aqcoe3G308100, Aqcoe4G145500, Aqcoe1G341200, Aqcoe2G409400, Aqcoe1G142600, Aqcoe6G267000, Aqcoe2G431200, Aqcoe3G322000, Aqcoe5G247200, Aqcoe6G315200, Aqcoe7G087100, Aqcoe1G205200, Aqcoe6G127500, Aqcoe5G298200, Aqcoe1G227200, Aqcoe5G461700, Aqcoe3G248900,
Aqcoe5G202400, Aqcoe5G262200, Aqcoe2G383900, Aqcoe2G059200, Aqcoe6G326100, Aqcoe6G216100, Aqcoe5G394000, Aqcoe6G006600, Aqcoe5G425100, Aqcoe3G382000, Aqcoe5G027600, Aqcoe1G255000, Aqcoe4G048900, Aqcoe3G318300, Aqcoe5G222000, Aqcoe6G136800, Aqcoe7G036100, Aqcoe5G444700, Aqcoe4G298200, Aqcoe1G010400, Aqcoe3G231200, Aqcoe7G288400, Aqcoe1G442400, Aqcoe5G249000, Aqcoe4G122800,
Aqcoe6G029300, Aqcoe1G379100, Aqcoe4G112500, Aqcoe6G017600, Aqcoe6G259400, Aqcoe6G258100, Aqcoe7G124600, Aqcoe4G031600, Aqcoe7G359200, Aqcoe1G001300, Aqcoe1G148300, Aqcoe6G259500, Aqcoe5G130900, Aqcoe7G151400, Aqcoe7G003800, Aqcoe6G328600, Aqcoe2G387400, Aqcoe6G036500, Aqcoe1G345900, Aqcoe1G039700, Aqcoe6G002400, Aqcoe1G155300, Aqcoe6G159700, Aqcoe3G054100, Aqcoe7G122400,
Aqcoe3G394100, Aqcoe5G069100, Aqcoe2G274300, Aqcoe2G289300, Aqcoe7G291900, Aqcoe3G132700, Aqcoe5G369500, Aqcoe2G390900, Aqcoe5G240000, Aqcoe5G175300, Aqcoe4G253300, Aqcoe7G311900, Aqcoe4G129500, Aqcoe7G322200, Aqcoe5G469000, Aqcoe2G015300, Aqcoe3G199800, Aqcoe2G064800, Aqcoe5G293400, Aqcoe1G296400, Aqcoe6G196600, Aqcoe4G072500, Aqcoe1G226700, Aqcoe3G172000, Aqcoe6G082800,
Aqcoe5G097700, Aqcoe1G374400, Aqcoe3G227900, Aqcoe3G047400, Aqcoe1G230300, Aqcoe3G361100, Aqcoe5G074500, Aqcoe6G320600, Aqcoe1G216800, Aqcoe5G053300, Aqcoe3G395000, Aqcoe4G026000, Aqcoe6G035000, Aqcoe4G182200, Aqcoe7G167500, Aqcoe5G186100, Aqcoe6G191000, Aqcoe1G387400, Aqcoe7G371800, Aqcoe3G217500, Aqcoe1G227800, Aqcoe4G231100, Aqcoe7G085100, Aqcoe2G082000, Aqcoe3G172600,
Aqcoe0015s0005, Aqcoe0874s0001, Aqcoe7G240000, Aqcoe6G241500, Aqcoe5G194600, Aqcoe2G438600, Aqcoe7G268200, Aqcoe1G398600, Aqcoe3G303700, Aqcoe6G000200, Aqcoe4G051200, Aqcoe4G258000, Aqcoe1G291500, Aqcoe5G474700, Aqcoe5G157000, Aqcoe1G385300, Aqcoe3G122200, Aqcoe6G047800, Aqcoe1G177600, Aqcoe2G114300, Aqcoe4G118000, Aqcoe7G434500, Aqcoe5G291300, Aqcoe6G064900, Aqcoe7G075200,
Aqcoe4G105300, Aqcoe5G280500, Aqcoe2G060500, Aqcoe4G024700, Aqcoe6G100200, Aqcoe2G096400, Aqcoe3G410500, Aqcoe5G320400, Aqcoe4G025500, Aqcoe5G026900, Aqcoe5G265900, Aqcoe7G309500, Aqcoe3G414100, Aqcoe3G024200, Aqcoe3G173500, Aqcoe1G240100, Aqcoe2G352100, Aqcoe1G306000, Aqcoe7G398400, Aqcoe7G105900, Aqcoe3G299600, Aqcoe2G078400, Aqcoe7G002800, Aqcoe4G142000, Aqcoe5G330000,
Aqcoe1G155200, Aqcoe3G101600, Aqcoe1G187300, Aqcoe2G067700, Aqcoe6G075300, Aqcoe5G350500, Aqcoe3G024300, Aqcoe2G214600, Aqcoe7G232600, Aqcoe4G031700, Aqcoe7G421200, Aqcoe6G034400, Aqcoe7G412600, Aqcoe7G215100, Aqcoe3G433100, Aqcoe3G265200, Aqcoe3G117800, Aqcoe6G184500, Aqcoe0099s0002, Aqcoe4G292000, Aqcoe2G373200, Aqcoe1G124300, Aqcoe1G134200, Aqcoe1G160700, Aqcoe5G463100,
Aqcoe2G135200, Aqcoe6G234200, Aqcoe5G457600, Aqcoe1G498900, Aqcoe2G327700, Aqcoe4G184000, Aqcoe7G152400, Aqcoe3G388000, Aqcoe3G053400, Aqcoe7G201000, Aqcoe3G397500, Aqcoe0021s0003, Aqcoe3G284600, Aqcoe1G275900, Aqcoe7G295500, Aqcoe7G334800, Aqcoe5G445200, Aqcoe2G320400, Aqcoe5G107800, Aqcoe5G075500, Aqcoe2G286300, Aqcoe3G165900, Aqcoe1G028100, Aqcoe3G394000, Aqcoe2G187100,
Aqcoe5G040600, Aqcoe2G222600, Aqcoe6G008300, Aqcoe5G277400, Aqcoe5G105400, Aqcoe4G290900, Aqcoe2G249500, Aqcoe3G115200, Aqcoe1G113700, Aqcoe4G173700, Aqcoe1G159000, Aqcoe6G036300, Aqcoe5G464400, Aqcoe3G328500, Aqcoe2G093000, Aqcoe5G013800, Aqcoe1G165300, Aqcoe2G092300, Aqcoe4G189100, Aqcoe1G136700, Aqcoe3G240800, Aqcoe6G223300, Aqcoe5G377100, Aqcoe7G095600, Aqcoe7G137200,
Aqcoe3G437100, Aqcoe4G313600, Aqcoe2G125000, Aqcoe2G270400, Aqcoe2G144600, Aqcoe6G061700, Aqcoe1G320500, Aqcoe7G180000, Aqcoe5G297000, Aqcoe7G069300, Aqcoe3G074000, Aqcoe7G267800, Aqcoe1G194400, Aqcoe2G242200, Aqcoe1G140000, Aqcoe6G297600, Aqcoe5G175500, Aqcoe7G112800, Aqcoe5G464000, Aqcoe7G357500, Aqcoe2G421600, Aqcoe3G119900, Aqcoe4G232400, Aqcoe4G314200, Aqcoe5G190400,
Aqcoe3G032500, Aqcoe1G456200, Aqcoe4G130100, Aqcoe1G176100, Aqcoe5G373500, Aqcoe7G204100, Aqcoe2G012200, Aqcoe1G441800, Aqcoe3G208200, Aqcoe1G461800, Aqcoe5G477300, Aqcoe5G452400, Aqcoe5G260600, Aqcoe4G167900, Aqcoe5G005600, Aqcoe6G028500, Aqcoe7G077700, Aqcoe2G001800, Aqcoe7G090300, Aqcoe6G112000, Aqcoe1G183000, Aqcoe7G278200, Aqcoe7G421400, Aqcoe6G155300, Aqcoe3G372400,
Aqcoe6G108800, Aqcoe5G426200, Aqcoe3G157400, Aqcoe4G238300, Aqcoe3G444900, Aqcoe1G490200, Aqcoe5G060100, Aqcoe2G042300, Aqcoe1G054800, Aqcoe3G058300, Aqcoe1G282700, Aqcoe5G016800, Aqcoe4G039700, Aqcoe2G324000, Aqcoe7G231500, Aqcoe5G340900, Aqcoe1G288900, Aqcoe3G010700, Aqcoe5G436700, Aqcoe6G010100, Aqcoe7G114900, Aqcoe6G296000, Aqcoe3G102800, Aqcoe7G100200, Aqcoe3G060800,
Aqcoe1G013800, Aqcoe0084s0003, Aqcoe5G263900, Aqcoe6G096100, Aqcoe3G398100, Aqcoe3G233300, Aqcoe5G230600, Aqcoe6G088100, Aqcoe7G184100, Aqcoe6G039200, Aqcoe1G053600, Aqcoe5G007600, Aqcoe3G010500, Aqcoe3G296700, Aqcoe2G351900, Aqcoe3G299500, Aqcoe6G019500, Aqcoe3G401200, Aqcoe2G058700, Aqcoe2G097100, Aqcoe7G033700, Aqcoe1G216700, Aqcoe3G216500, Aqcoe4G128200, Aqcoe4G136500,
Aqcoe2G154800, Aqcoe3G074900, Aqcoe4G126400, Aqcoe7G097000, Aqcoe5G352000, Aqcoe6G069100, Aqcoe4G169000, Aqcoe2G325000, Aqcoe1G106300, Aqcoe1G483700, Aqcoe3G098300, Aqcoe4G114200, Aqcoe6G238400, Aqcoe4G184900, Aqcoe2G136300, Aqcoe2G126900, Aqcoe6G131800, Aqcoe6G291500, Aqcoe1G407300, Aqcoe1G138300, Aqcoe1G054100, Aqcoe7G365000, Aqcoe4G187900, Aqcoe5G280200, Aqcoe2G143400,
Aqcoe4G088900, Aqcoe4G125600, Aqcoe7G419400, Aqcoe3G423400, Aqcoe6G116100, Aqcoe3G098000, Aqcoe3G229700, Aqcoe1G115200, Aqcoe4G304100, Aqcoe6G063000, Aqcoe1G393200, Aqcoe6G264900, Aqcoe7G421100, Aqcoe2G372900, Aqcoe2G334600, Aqcoe3G170000, Aqcoe6G299200, Aqcoe7G077200, Aqcoe2G031400, Aqcoe2G178500, Aqcoe5G043200, Aqcoe7G036000, Aqcoe6G290600, Aqcoe5G085400, Aqcoe1G178900,
Aqcoe1G080600, Aqcoe5G363100, Aqcoe4G156200, Aqcoe3G260400, Aqcoe6G258700, Aqcoe6G158200, Aqcoe4G313900, Aqcoe7G041500, Aqcoe3G413600, Aqcoe1G476000, Aqcoe4G167000, Aqcoe5G437600, Aqcoe1070s0001, Aqcoe7G178800, Aqcoe6G148300, Aqcoe2G239800, Aqcoe5G011800, Aqcoe1G034000, Aqcoe5G154600, Aqcoe1G177400, Aqcoe2G196900, Aqcoe2G285200, Aqcoe3G325700, Aqcoe4G310700, Aqcoe7G159900,
Aqcoe1G438700, Aqcoe2G315700, Aqcoe4G162300, Aqcoe1G055600, Aqcoe6G158600, Aqcoe6G029200, Aqcoe1G305900, Aqcoe6G316900, Aqcoe1G026000, Aqcoe2G178000, Aqcoe0017s0006, Aqcoe7G325200, Aqcoe7G359300, Aqcoe4G118100, Aqcoe3G342800, Aqcoe2G250800, Aqcoe3G442300, Aqcoe4G081800, Aqcoe5G279300, Aqcoe3G156300, Aqcoe7G239800, Aqcoe1G007300, Aqcoe3G288900, Aqcoe5G134500, Aqcoe1G394000,
Aqcoe1G416200, Aqcoe2G059900, Aqcoe5G227000, Aqcoe6G263000, Aqcoe7G286500, Aqcoe5G305200, Aqcoe1G234200, Aqcoe2G360600, Aqcoe2G096900, Aqcoe2G304500, Aqcoe4G176900, Aqcoe1G428000, Aqcoe3G129500, Aqcoe7G181700, Aqcoe5G367500, Aqcoe1G449900, Aqcoe1G091400, Aqcoe3G188100, Aqcoe5G171000, Aqcoe4G025900, Aqcoe2G254800, Aqcoe5G140900, Aqcoe2G144100, Aqcoe2G427000, Aqcoe1G206600,
Aqcoe2G153400, Aqcoe4G300800, Aqcoe6G094100, Aqcoe1G063800, Aqcoe7G307600, Aqcoe7G364100, Aqcoe1G499600, Aqcoe2G241200, Aqcoe1G058300, Aqcoe1G116200, Aqcoe3G283000, Aqcoe2G197000, Aqcoe1G266800, Aqcoe4G001700, Aqcoe1G182200, Aqcoe1G314400, Aqcoe6G141900, Aqcoe7G115700, Aqcoe1G417200, Aqcoe2G392100, Aqcoe3G181800, Aqcoe1G494900, Aqcoe1G133900, Aqcoe6G007500, Aqcoe1G013400,
Aqcoe6G306500, Aqcoe2G160300, Aqcoe5G465100, Aqcoe5G080900, Aqcoe6G086000, Aqcoe7G012200, Aqcoe7G265500, Aqcoe6G209700, Aqcoe3G144500, Aqcoe1G255300, Aqcoe2G334500, Aqcoe7G013600, Aqcoe6G052400, Aqcoe5G427600, Aqcoe2G015800, Aqcoe3G386100, Aqcoe6G033700, Aqcoe1G048800, Aqcoe3G172300, Aqcoe5G294000, Aqcoe2G277500, Aqcoe7G348900, Aqcoe2G050100, Aqcoe7G399000, Aqcoe7G239500,
Aqcoe1G269200, Aqcoe2G337800, Aqcoe5G097800, Aqcoe5G006500, Aqcoe3G112900, Aqcoe6G261600, Aqcoe3G204800, Aqcoe2G017600, Aqcoe5G125800, Aqcoe2G295300, Aqcoe3G145900, Aqcoe1G393600, Aqcoe5G173200, Aqcoe4G186400, Aqcoe5G458500, Aqcoe6G037300, Aqcoe7G046500, Aqcoe2G324100, Aqcoe3G330000, Aqcoe6G031100, Aqcoe2G063900, Aqcoe2G110000, Aqcoe1G428400, Aqcoe7G062700, Aqcoe7G324100,
Aqcoe1G109900, Aqcoe2G307300, Aqcoe4G288700, Aqcoe7G298200, Aqcoe7G267900, Aqcoe5G160700, Aqcoe5G158300, Aqcoe7G275700, Aqcoe2G273900, Aqcoe2G400400, Aqcoe4G199800, Aqcoe3G119800, Aqcoe4G280800, Aqcoe1G295500, Aqcoe1G446600, Aqcoe2G391800, Aqcoe2G123200, Aqcoe7G029300, Aqcoe2G137300, Aqcoe2G154500, Aqcoe3G067400, Aqcoe2G068700, Aqcoe2G315800, Aqcoe3G391500, Aqcoe1G484900,
Aqcoe2G305600, Aqcoe6G059600, Aqcoe5G402700, Aqcoe7G442400, Aqcoe2G275600, Aqcoe4G194700, Aqcoe6G202500, Aqcoe6G122400, Aqcoe3G221900, Aqcoe1G393500, Aqcoe2G305500, Aqcoe1G249900, Aqcoe3G074800, Aqcoe1G062800, Aqcoe2G234000, Aqcoe1G331600, Aqcoe7G439300, Aqcoe6G122900, Aqcoe5G227100, Aqcoe5G452700, Aqcoe1G204000, Aqcoe7G134800, Aqcoe5G075800, Aqcoe4G123800, Aqcoe4G101600,
Aqcoe3G331900, Aqcoe6G191200, Aqcoe3G301600, Aqcoe1G288600, Aqcoe7G107500, Aqcoe4G291200, Aqcoe4G066700, Aqcoe1G071000, Aqcoe2G118000, Aqcoe1G283000, Aqcoe3G100900, Aqcoe3G230600, Aqcoe7G263200, Aqcoe5G232200, Aqcoe2G260400, Aqcoe7G083600, Aqcoe3G422100, Aqcoe1G150500, Aqcoe4G239100, Aqcoe3G080700, Aqcoe5G256000, Aqcoe1G039500, Aqcoe2G398000, Aqcoe5G322500, Aqcoe7G268000,
Aqcoe1G500500, Aqcoe5G015800, Aqcoe3G232300, Aqcoe3G120000, Aqcoe6G181600, Aqcoe5G169600, Aqcoe3G417800, Aqcoe4G232800, Aqcoe2G411200, Aqcoe7G351600, Aqcoe4G290700, Aqcoe1G333300, Aqcoe1G088700, Aqcoe6G019300, Aqcoe2G313500, Aqcoe5G334300, Aqcoe1G086900, Aqcoe6G220400, Aqcoe6G070100, Aqcoe3G096400, Aqcoe7G115200, Aqcoe4G115200, Aqcoe2G350600, Aqcoe1G442800, Aqcoe2G282500,
Aqcoe1G431400, Aqcoe6G071000, Aqcoe4G193800, Aqcoe4G101500, Aqcoe7G439700, Aqcoe5G071900, Aqcoe1G191400, Aqcoe3G295200, Aqcoe5G035300, Aqcoe3G132600, Aqcoe3G365000, Aqcoe1G388100, Aqcoe3G168500, Aqcoe5G341600, Aqcoe7G254200, Aqcoe1G296100, Aqcoe7G297400, Aqcoe5G472900, Aqcoe3G272000, Aqcoe1G048700, Aqcoe1G498200, Aqcoe2G348600, Aqcoe1G159500, Aqcoe7G138300, Aqcoe7G067000,
Aqcoe7G394500, Aqcoe3G084900, Aqcoe6G251700, Aqcoe2G246400, Aqcoe5G399400, Aqcoe4G235400, Aqcoe7G374600, Aqcoe5G369800, Aqcoe1G058900, Aqcoe6G313500, Aqcoe4G219200, Aqcoe7G296300, Aqcoe7G024700, Aqcoe3G155600, Aqcoe5G346700, Aqcoe3G241500, Aqcoe5G463000, Aqcoe6G183600, Aqcoe1G485200, Aqcoe3G284900, Aqcoe5G402900, Aqcoe5G253900, Aqcoe5G150800, Aqcoe3G009200, Aqcoe2G102500,
Aqcoe3G087300, Aqcoe1278s0001, Aqcoe2G145300, Aqcoe6G294000, Aqcoe3G390200, Aqcoe6G328300, Aqcoe5G365800, Aqcoe6G201500, Aqcoe3G268600, Aqcoe6G097400, Aqcoe6G074000, Aqcoe2G003800, Aqcoe7G024600, Aqcoe3G371800, Aqcoe2G260000, Aqcoe4G178000, Aqcoe1G461000, Aqcoe5G418900, Aqcoe2G309100, Aqcoe4G103800, Aqcoe7G286800, Aqcoe1G178200, Aqcoe7G220600, Aqcoe3G305900, Aqcoe1G319300,
Aqcoe5G429800, Aqcoe2G017100, Aqcoe2G070700, Aqcoe4G083800, Aqcoe1G440100, Aqcoe3G188500, Aqcoe7G164300, Aqcoe5G461000, Aqcoe5G241200, Aqcoe6G214000, Aqcoe6G305300, Aqcoe2G145100, Aqcoe5G234500, Aqcoe4G160500, Aqcoe7G237900, Aqcoe5G410400, Aqcoe5G294300, Aqcoe2G006600, Aqcoe5G196900, Aqcoe6G258000, Aqcoe2G382400, Aqcoe7G414300, Aqcoe1G394200, Aqcoe2G310900, Aqcoe5G174100,
Aqcoe1G325500, Aqcoe3G009600, Aqcoe2G352700, Aqcoe6G066000, Aqcoe2G232200, Aqcoe4G057200, Aqcoe3G422500, Aqcoe2G023300, Aqcoe2G179100, Aqcoe3G237400, Aqcoe7G131900, Aqcoe7G353800, Aqcoe3G281400, Aqcoe6G280200, Aqcoe2G240400, Aqcoe3G427300, Aqcoe2G078000, Aqcoe3G284500, Aqcoe5G140800, Aqcoe1G015600, Aqcoe7G368800, Aqcoe0017s0005, Aqcoe3G051200, Aqcoe5G180400, Aqcoe4G103600,
Aqcoe6G328700, Aqcoe2G178400, Aqcoe1G174000, Aqcoe1G416100, Aqcoe4G188100, Aqcoe6G019400, Aqcoe3G339200, Aqcoe4G212400, Aqcoe6G314300, Aqcoe3G010100, Aqcoe1G106900, Aqcoe5G054000, Aqcoe1G184500, Aqcoe2G230400, Aqcoe4G013900, Aqcoe1G497200, Aqcoe7G198600, Aqcoe1G001900, Aqcoe5G014000, Aqcoe3G093100, Aqcoe3G125600, Aqcoe5G231300, Aqcoe2G002400, Aqcoe6G248600, Aqcoe1G477200,
Aqcoe4G284100, Aqcoe7G316400, Aqcoe1G226200, Aqcoe7G100600, Aqcoe7G156200, Aqcoe1G052000, Aqcoe7G258500, Aqcoe3G226300, Aqcoe1062s0001, Aqcoe7G054100, Aqcoe2G086000, Aqcoe2G174700, Aqcoe3G345000, Aqcoe2G016200, Aqcoe3G049000, Aqcoe7G378200, Aqcoe5G015200, Aqcoe2G292000, Aqcoe1G016300, Aqcoe5G378100, Aqcoe1G197400, Aqcoe6G307100, Aqcoe7G035800, Aqcoe5G126800, Aqcoe7G206700,
Aqcoe3G417700, Aqcoe6G178200, Aqcoe7G109000, Aqcoe7G268400, Aqcoe2G157800, Aqcoe3G322200, Aqcoe1G346800, Aqcoe6G064600, Aqcoe5G226200, Aqcoe3G186100, Aqcoe6G077500, Aqcoe7G149300, Aqcoe5G353500, Aqcoe0680s0001, Aqcoe7G391400, Aqcoe6G183800, Aqcoe4G276200, Aqcoe7G231600, Aqcoe0742s0001, Aqcoe2G162700, Aqcoe3G239100, Aqcoe7G043100, Aqcoe5G419700, Aqcoe1G232400, Aqcoe2G399800,
Aqcoe1G206100, Aqcoe5G067300, Aqcoe1G303900, Aqcoe4G017300, Aqcoe3G008800, Aqcoe6G173600, Aqcoe1G434800, Aqcoe1G153300, Aqcoe1G387000, Aqcoe3G010000, Aqcoe7G306300, Aqcoe5G128000, Aqcoe4G219800, Aqcoe5G121300, Aqcoe7G248900, Aqcoe6G080000, Aqcoe1G034200, Aqcoe7G104900, Aqcoe1G103700, Aqcoe5G442900, Aqcoe7G273100, Aqcoe5G289200, Aqcoe2G261800, Aqcoe3G238900, Aqcoe2G141000,
Aqcoe1G018200, Aqcoe4G010700, Aqcoe7G092500, Aqcoe1G131500, Aqcoe6G320700, Aqcoe5G311800, Aqcoe5G174800, Aqcoe1G430300, Aqcoe7G153600, Aqcoe4G017500, Aqcoe7G424200, Aqcoe7G139900, Aqcoe6G100100, Aqcoe7G183000, Aqcoe6G014000, Aqcoe3G183500, Aqcoe2G029900, Aqcoe7G299000, Aqcoe4G040300, Aqcoe5G180900, Aqcoe2G148000, Aqcoe5G015300, Aqcoe1G307100, Aqcoe5G064800, Aqcoe5G307300,
Aqcoe3G345700, Aqcoe4G071000, Aqcoe2G071800, Aqcoe1G041100, Aqcoe6G119400, Aqcoe7G296400, Aqcoe3G201700, Aqcoe7G440000, Aqcoe2G315500, Aqcoe0011s0002, Aqcoe5G072300, Aqcoe1G072600, Aqcoe1G399600, Aqcoe3G329800, Aqcoe4G129900, Aqcoe5G104500, Aqcoe1G113000, Aqcoe3G215400, Aqcoe3G244600, Aqcoe6G203800, Aqcoe1G268000, Aqcoe4G112100, Aqcoe6G108900, Aqcoe5G394500, Aqcoe6G261500,
Aqcoe1G121900, Aqcoe3G235400, Aqcoe1G310900, Aqcoe6G323200, Aqcoe4G156800, Aqcoe7G212800, Aqcoe7G215000, Aqcoe6G256700, Aqcoe1G344400, Aqcoe3G001000, Aqcoe4G154300, Aqcoe3G343000, Aqcoe6G069800, Aqcoe4G001100, Aqcoe4G042400, Aqcoe0192s0001, Aqcoe3G418000, Aqcoe2G167300, Aqcoe1G351300, Aqcoe7G327900, Aqcoe5G054600, Aqcoe3G285300, Aqcoe2G217800, Aqcoe1G469500, Aqcoe1G140600,
Aqcoe7G263000, Aqcoe3G283500, Aqcoe2G337900, Aqcoe6G326200, Aqcoe7G121800, Aqcoe7G066000, Aqcoe2G428700, Aqcoe1G290000, Aqcoe4G136600, Aqcoe2G063400, Aqcoe6G311800, Aqcoe5G347900, Aqcoe1G293200, Aqcoe5G384400, Aqcoe5G123300, Aqcoe1G145300, Aqcoe5G304500, Aqcoe3G210100, Aqcoe6G084400, Aqcoe5G141300, Aqcoe6G176600, Aqcoe7G385600, Aqcoe1G484100, Aqcoe1G230700, Aqcoe1G494000,
Aqcoe2G199300, Aqcoe1G034900, Aqcoe4G223600, Aqcoe5G321900, Aqcoe1G241100, Aqcoe3G189200, Aqcoe6G185700, Aqcoe7G206000, Aqcoe3G361900, Aqcoe7G260600, Aqcoe2G354000, Aqcoe5G381300, Aqcoe1G405000, Aqcoe6G002100, Aqcoe6G013300, Aqcoe7G412500, Aqcoe2G333900, Aqcoe1G441000, Aqcoe7G307000, Aqcoe6G278700, Aqcoe1G318800, Aqcoe6G129100, Aqcoe1G270600, Aqcoe6G231400, Aqcoe4G069200,
Aqcoe5G001900, Aqcoe4G103200, Aqcoe1G450800, Aqcoe4G278300, Aqcoe1G094700, Aqcoe5G424300, Aqcoe2G076300, Aqcoe5G248100, Aqcoe4G054300, Aqcoe4G263800, Aqcoe7G091000, Aqcoe3G231900, Aqcoe5G257300, Aqcoe4G152000, Aqcoe5G160100, Aqcoe4G230700, Aqcoe5G344400, Aqcoe4G001400, Aqcoe6G301700, Aqcoe7G282500, Aqcoe6G046700, Aqcoe1G050300, Aqcoe4G221100, Aqcoe4G134800, Aqcoe2G188400,
Aqcoe5G416600, Aqcoe6G050200, Aqcoe7G181300, Aqcoe1G003100, Aqcoe1G497900, Aqcoe7G119800, Aqcoe1G184900, Aqcoe5G118800, Aqcoe5G280100, Aqcoe3G313200, Aqcoe5G367700, Aqcoe6G279300, Aqcoe4G288600, Aqcoe2G124800, Aqcoe3G105400, Aqcoe1G085000, Aqcoe6G159100, Aqcoe5G361000, Aqcoe5G033300, Aqcoe4G014000, Aqcoe6G113400, Aqcoe6G117600, Aqcoe7G200500, Aqcoe4G211100, Aqcoe7G155100,
Aqcoe3G199700, Aqcoe4G259000, Aqcoe7G254100, Aqcoe5G029400, Aqcoe1G058200, Aqcoe7G052900, Aqcoe7G396800, Aqcoe1G245400, Aqcoe7G300900, Aqcoe4G019000, Aqcoe2G297500, Aqcoe4G200700, Aqcoe3G310700, Aqcoe6G038700, Aqcoe5G395500, Aqcoe1G292400, Aqcoe5G216500, Aqcoe2G437700, Aqcoe7G175800, Aqcoe5G068000, Aqcoe7G146300, Aqcoe1G277700, Aqcoe6G046500, Aqcoe4G035500, Aqcoe3G149300,
Aqcoe1G416000, Aqcoe1G400600, Aqcoe2G052200, Aqcoe6G046900, Aqcoe6G210600, Aqcoe5G294700, Aqcoe3G044200, Aqcoe7G267600, Aqcoe1G485900, Aqcoe3G244500, Aqcoe3G008400, Aqcoe3G223500, Aqcoe6G273100, Aqcoe7G369500, Aqcoe0167s0001, Aqcoe1G236500, Aqcoe7G302500, Aqcoe7G236000, Aqcoe1G329800, Aqcoe1G035200, Aqcoe3G400500, Aqcoe6G300400, Aqcoe4G049100, Aqcoe1G158800, Aqcoe7G442900,
Aqcoe5G247300, Aqcoe4G123300, Aqcoe3G099000, Aqcoe6G228600, Aqcoe7G050600, Aqcoe6G185200, Aqcoe2G231500, Aqcoe4G049700, Aqcoe7G190600, Aqcoe1G470200, Aqcoe7G198900, Aqcoe3G039200, Aqcoe1G012900, Aqcoe2G077800, Aqcoe1G115800, Aqcoe7G374900, Aqcoe4G090400, Aqcoe6G061800, Aqcoe6G130200, Aqcoe4G007500, Aqcoe1G139800, Aqcoe5G451700, Aqcoe5G420300, Aqcoe2G344400, Aqcoe1G180100,
Aqcoe5G027500, Aqcoe4G068300, Aqcoe7G017300, Aqcoe7G226000, Aqcoe2G237700, Aqcoe4G235200, Aqcoe3G282400, Aqcoe5G223800, Aqcoe5G359700, Aqcoe5G260800, Aqcoe5G387800, Aqcoe5G271800, Aqcoe2G317800, Aqcoe3G116500, Aqcoe2G406300, Aqcoe3G257300, Aqcoe7G302800, Aqcoe4G203600, Aqcoe3G274500, Aqcoe5G120000, Aqcoe5G207700, Aqcoe5G027700, Aqcoe1G138400, Aqcoe5G319400, Aqcoe6G222300,
Aqcoe7G269000, Aqcoe3G316800, Aqcoe7G426100, Aqcoe5G121700, Aqcoe6G037900, Aqcoe5G364200, Aqcoe5G073400, Aqcoe7G292200, Aqcoe3G416600, Aqcoe2G381000, Aqcoe3G406600, Aqcoe7G132700, Aqcoe6G227500, Aqcoe2G398500, Aqcoe5G027400, Aqcoe6G006400, Aqcoe4G138100, Aqcoe6G166600, Aqcoe7G135600, Aqcoe7G056000, Aqcoe3G331600, Aqcoe5G090700, Aqcoe5G315300, Aqcoe6G277200, Aqcoe4G292600,
Aqcoe6G241400, Aqcoe2G064000, Aqcoe1G006000, Aqcoe3G203700, Aqcoe1G489300, Aqcoe5G440600, Aqcoe5G478500, Aqcoe6G272300, Aqcoe3G384700, Aqcoe3G327400, Aqcoe7G378500, Aqcoe5G369900, Aqcoe2G091400, Aqcoe7G208000, Aqcoe7G309600, Aqcoe4G078600, Aqcoe0014s0002, Aqcoe6G027000, Aqcoe3G360300, Aqcoe3G118700, Aqcoe5G226900, Aqcoe7G384300, Aqcoe5G097000, Aqcoe7G333200, Aqcoe3G039400,
Aqcoe5G411600, Aqcoe6G228000, Aqcoe2G224300, Aqcoe5G081600, Aqcoe7G289300, Aqcoe3G073200, Aqcoe7G046900, Aqcoe2G268900, Aqcoe5G119000, Aqcoe4G152200, Aqcoe7G024000, Aqcoe4G240800, Aqcoe5G409700, Aqcoe5G041700, Aqcoe6G265700, Aqcoe3G257200, Aqcoe3G317300, Aqcoe3G333900, Aqcoe4G240900, Aqcoe6G052500, Aqcoe7G263500, Aqcoe3G272300, Aqcoe7G171200, Aqcoe2G180400, Aqcoe2G313100,
Aqcoe3G192800, Aqcoe7G267500, Aqcoe7G082300, Aqcoe2G073600, Aqcoe4G230200, Aqcoe5G228200, Aqcoe3G013700, Aqcoe2G431000, Aqcoe2G428200, Aqcoe7G002700, Aqcoe1G413000, Aqcoe2G245000, Aqcoe2G188700, Aqcoe6G215900, Aqcoe2G057500, Aqcoe3G233100, Aqcoe4G190300, Aqcoe6G038900, Aqcoe3G324300, Aqcoe6G163500, Aqcoe5G367600, Aqcoe5G140700, Aqcoe7G110800, Aqcoe1G383900, Aqcoe7G043200,
Aqcoe6G040000, Aqcoe1G001100, Aqcoe3G206100, Aqcoe7G203400, Aqcoe1G471000, Aqcoe1G153900, Aqcoe7G283200, Aqcoe6G273400, Aqcoe1G349600, Aqcoe7G182400, Aqcoe2G295400, Aqcoe4G019100
